glycine biosynthesis II in Roseitalea porphyridii
Subsystem of Roseitalea-porphyridii (paromita98/RECONSTRUCTION-OF-GENOME-SCALE-METABOLIC-MODEL), a genome-scale metabolic model of Roseitalea porphyridii. It holds 10 reactions and 11 genes.

1. pyruvate:NAD+ 2-oxidoreductase (CoA-acetylating), EC 1.8.1.4, 1.6.4.3
   Pyruvate + NAD + CoA -> CO2 + NADH + Acetyl-CoA  (cytosol)
   Genes: NZ_CP036532_1_907990_908997 or NZ_CP036532_1_1813985_1815412 or NZ_CP036532_1_2203680_2202325 or NZ_CP036532_1_66420_67700 or NZ_CP036532_1_68342_69742 or NZ_CP036532_1_858919_857582 or NZ_CP036532_1_909015_910295 or NZ_CP036532_1_910325_911689

2. glycine synthase, EC 1.4.4.2
   NAD + Glycine + Tetrahydrofolate -> CO2 + NH3 + NADH + 5-10-Methylenetetrahydrofolate  (cytosol)
   Genes: NZ_CP036532_1_2251241_2254078 or NZ_CP036532_1_1813985_1815412 or NZ_CP036532_1_2203680_2202325 or NZ_CP036532_1_2249727_2250806 or NZ_CP036532_1_68342_69742 or NZ_CP036532_1_858919_857582 or NZ_CP036532_1_910325_911689

3. Dihydrolipoamide:NAD+ oxidoreductase, EC 1.8.1.4, 1.6.4.3
   NAD + Dihydrolipoamide <-> H+ + NADH + Lipoamide  (cytosol)
   Genes: NZ_CP036532_1_1813985_1815412 or NZ_CP036532_1_2203680_2202325 or NZ_CP036532_1_68342_69742 or NZ_CP036532_1_858919_857582 or NZ_CP036532_1_910325_911689

4. 2-oxoadipate dehydrogenase complex, EC 1.2.4.2
   H+ + NAD + CoA + 2-Oxoadipate -> CO2 + NADH + Glutaryl-CoA  (cytosol)
   Genes: NZ_CP036532_1_63415_66360 or NZ_CP036532_1_1813985_1815412 or NZ_CP036532_1_2203680_2202325 or NZ_CP036532_1_66420_67700 or NZ_CP036532_1_68342_69742 or NZ_CP036532_1_858919_857582 or NZ_CP036532_1_910325_911689

5. S-Aminomethyldihydrolipoylprotein:(6S)-tetrahydrofolate aminomethyltransferase (ammonia-forming), EC 2.1.2.10
   H2O + 5-10-Methenyltetrahydrofolate <-> H+ + 5-Formyltetrahydrofolate  (cytosol)
   Genes: NZ_CP036532_1_2249727_2250806

6. 2-Oxoglutarate dehydrogenase complex, EC 1.2.4.2
   NAD + 2-Oxoglutarate + CoA -> CO2 + NADH + Succinyl-CoA  (cytosol)
   Genes: NZ_CP036532_1_63415_66360 or NZ_CP036532_1_1813985_1815412 or NZ_CP036532_1_2203680_2202325 or NZ_CP036532_1_66420_67700 or NZ_CP036532_1_68342_69742 or NZ_CP036532_1_858919_857582 or NZ_CP036532_1_910325_911689

7. enzyme N6-(dihydrolipoyl)lysine:NAD+ oxidoreductase, EC 1.8.1.4, 1.6.4.3
   NAD + Dihydrolipoamide-E <-> H+ + NADH + Enzyme N6-(lipoyl)lysine  (cytosol)
   Genes: NZ_CP036532_1_1813985_1815412 or NZ_CP036532_1_2203680_2202325 or NZ_CP036532_1_68342_69742 or NZ_CP036532_1_858919_857582 or NZ_CP036532_1_910325_911689

8. glycine:lipoylprotein oxidoreductase (decarboxylating and acceptor-aminomethylating), EC 1.4.4.2
   H+ + Glycine + Lipoylprotein <-> CO2 + S-Aminomethyldihydrolipoylprotein  (cytosol)
   Genes: NZ_CP036532_1_2251241_2254078

9. S-aminomethyldihydrolipoylprotein:(6S)-tetrahydrofolate aminomethyltransferase (ammonia-forming), EC 2.1.2.10
   Tetrahydrofolate + S-Aminomethyldihydrolipoylprotein -> NH3 + 5-10-Methylenetetrahydrofolate + Dihydrolipolprotein  (cytosol)
   Genes: NZ_CP036532_1_2249727_2250806

10. dihydrolipoylprotein:NAD+ oxidoreductase, EC 1.8.1.4, 1.6.4.3
   NAD + Dihydrolipolprotein <-> H+ + NADH + Lipoylprotein  (cytosol)
   Genes: NZ_CP036532_1_1813985_1815412 or NZ_CP036532_1_2203680_2202325 or NZ_CP036532_1_68342_69742 or NZ_CP036532_1_858919_857582 or NZ_CP036532_1_910325_911689

Genes: NZ_CP036532_1_907990_908997, NZ_CP036532_1_1813985_1815412, NZ_CP036532_1_2203680_2202325, NZ_CP036532_1_66420_67700, NZ_CP036532_1_68342_69742, NZ_CP036532_1_858919_857582, NZ_CP036532_1_909015_910295, NZ_CP036532_1_910325_911689, NZ_CP036532_1_2251241_2254078, NZ_CP036532_1_2249727_2250806, NZ_CP036532_1_63415_66360